Phosphatidylglycerol biosynthesis in Scleropages formosus

Class: Phospholipid metabolism. Proteins placed by automatic annotation (unreviewed entries).

Sub-pathway: phosphatidylglycerol from CDP-diacylglycerol
Step 1 of 2: CDP-diacylglycerol--glycerol-3-phosphate 1-phosphatidyltransferase (EC 2.7.8.5). Genes: pgs1 (A0A8C9R737)
  a CDP-1,2-diacyl-sn-glycerol + sn-glycerol 3-phosphate = a 1,2-diacyl-sn-glycero-3-phospho-(1'-sn-glycero-3'-phosphate) + CMP + H(+) [RHEA:12593]
